A KEGG organism pathway
Organism: Mycolicibacterium boenickei (Prokaryotes > Bacteria > Actinomycetota > Mycolicibacterium)
Derived from the reference map by orthology, which does not show that the pathway is active here.

## Reaction sequence 1
1) Acetyl-[acyl-carrier protein] + Malonyl-[acyl-carrier protein] => Acetoacetyl-[acp]. Acetyl-[acyl-carrier protein] + Malonyl-[acyl-carrier protein] <=> Acetoacetyl-[acp] + CO2 + Acyl-carrier protein (R04355, EC 2.3.1.-). Catalysed by fatty acid synthase, bacteria type: MBOE_32350.
2) Acetoacetyl-[acp] <=> (3R)-3-Hydroxybutanoyl-[acyl-carrier protein]. (3R)-3-Hydroxybutanoyl-[acyl-carrier protein] + NADP+ <=> Acetoacetyl-[acp] + NADPH + H+ (R04533, EC 1.1.1.100, 2.3.1.-). Catalysed by 3-oxoacyl-[acyl-carrier protein] reductase: MBOE_11430, MBOE_14680, fabG_2 (MBOE_15490), MBOE_19850, MBOE_22100, MBOE_31400, MBOE_31540, MBOE_35100, MBOE_35570, fabG_5 (MBOE_53200), MBOE_54820, MBOE_59520; fatty acid synthase, bacteria type: MBOE_32350.
3) (3R)-3-Hydroxybutanoyl-[acyl-carrier protein] <=> But-2-enoyl-[acyl-carrier protein]. (3R)-3-Hydroxybutanoyl-[acyl-carrier protein] <=> But-2-enoyl-[acyl-carrier protein] + H2O (R04428, EC 2.3.1.-). Catalysed by fatty acid synthase, bacteria type: MBOE_32350.
4) But-2-enoyl-[acyl-carrier protein] <=> Butyryl-[acp]. Butyryl-[acp] + NAD+ <=> But-2-enoyl-[acyl-carrier protein] + NADH + H+ (R04429, EC 2.3.1.-). Catalysed by fatty acid synthase, bacteria type: MBOE_32350.
5) Butyryl-[acp] + Malonyl-[acyl-carrier protein] => 3-Oxohexanoyl-[acp]. Butyryl-[acp] + Malonyl-[acyl-carrier protein] <=> 3-Oxohexanoyl-[acp] + CO2 + Acyl-carrier protein (R04952, EC 2.3.1.-). Catalysed by fatty acid synthase, bacteria type: MBOE_32350.
6) 3-Oxohexanoyl-[acp] <=> (3R)-3-Hydroxyhexanoyl-[acyl-carrier protein]. (3R)-3-Hydroxyhexanoyl-[acyl-carrier protein] + NADP+ <=> 3-Oxohexanoyl-[acp] + NADPH + H+ (R04953, EC 1.1.1.100, 2.3.1.-). Catalysed by 3-oxoacyl-[acyl-carrier protein] reductase: MBOE_11430, MBOE_14680, fabG_2, MBOE_19850, MBOE_22100, MBOE_31400, MBOE_31540, MBOE_35100, MBOE_35570, fabG_5, MBOE_54820, MBOE_59520; fatty acid synthase, bacteria type: MBOE_32350.
7) (3R)-3-Hydroxyhexanoyl-[acyl-carrier protein] <=> trans-Hex-2-enoyl-[acp]. (3R)-3-Hydroxyhexanoyl-[acyl-carrier protein] <=> trans-Hex-2-enoyl-[acp] + H2O (R04954, EC 2.3.1.-). Catalysed by fatty acid synthase, bacteria type: MBOE_32350.
8) trans-Hex-2-enoyl-[acp] <=> Hexanoyl-[acp]. Hexanoyl-[acp] + NAD+ <=> trans-Hex-2-enoyl-[acp] + NADH + H+ (R04955, EC 2.3.1.-). Catalysed by fatty acid synthase, bacteria type: MBOE_32350.
9) Hexanoyl-[acp] + Malonyl-[acyl-carrier protein] => 3-Oxooctanoyl-[acp]. Hexanoyl-[acp] + Malonyl-[acyl-carrier protein] <=> 3-Oxooctanoyl-[acp] + CO2 + Acyl-carrier protein (R04957, EC 2.3.1.-). Catalysed by fatty acid synthase, bacteria type: MBOE_32350.
10) 3-Oxooctanoyl-[acp] <=> (3R)-3-Hydroxyoctanoyl-[acyl-carrier protein]. (3R)-3-Hydroxyoctanoyl-[acyl-carrier protein] + NADP+ <=> 3-Oxooctanoyl-[acp] + NADPH + H+ (R04536, EC 1.1.1.100, 2.3.1.-). Catalysed by 3-oxoacyl-[acyl-carrier protein] reductase: MBOE_11430, MBOE_14680, fabG_2, MBOE_19850, MBOE_22100, MBOE_31400, MBOE_31540, MBOE_35100, MBOE_35570, fabG_5, MBOE_54820, MBOE_59520; fatty acid synthase, bacteria type: MBOE_32350.
11) (3R)-3-Hydroxyoctanoyl-[acyl-carrier protein] <=> trans-Oct-2-enoyl-[acp]. (3R)-3-Hydroxyoctanoyl-[acyl-carrier protein] <=> trans-Oct-2-enoyl-[acp] + H2O (R04537, EC 2.3.1.-). Catalysed by fatty acid synthase, bacteria type: MBOE_32350.
12) trans-Oct-2-enoyl-[acp] <=> Octanoyl-[acp]. Octanoyl-[acp] + NAD+ <=> trans-Oct-2-enoyl-[acp] + NADH + H+ (R04958, EC 2.3.1.-). Catalysed by fatty acid synthase, bacteria type: MBOE_32350.
13) Octanoyl-[acp] + Malonyl-[acyl-carrier protein] => 3-Oxodecanoyl-[acp]. Octanoyl-[acp] + Malonyl-[acyl-carrier protein] <=> 3-Oxodecanoyl-[acp] + CO2 + Acyl-carrier protein (R04960, EC 2.3.1.-). Catalysed by fatty acid synthase, bacteria type: MBOE_32350.
14) 3-Oxodecanoyl-[acp] <=> (3R)-3-Hydroxydecanoyl-[acyl-carrier protein]. (3R)-3-Hydroxydecanoyl-[acyl-carrier protein] + NADP+ <=> 3-Oxodecanoyl-[acp] + NADPH (R04534, EC 1.1.1.100, 2.3.1.-). Catalysed by 3-oxoacyl-[acyl-carrier protein] reductase: MBOE_11430, MBOE_14680, fabG_2, MBOE_19850, MBOE_22100, MBOE_31400, MBOE_31540, MBOE_35100, MBOE_35570, fabG_5, MBOE_54820, MBOE_59520; fatty acid synthase, bacteria type: MBOE_32350.
15) (3R)-3-Hydroxydecanoyl-[acyl-carrier protein] <=> trans-Dec-2-enoyl-[acp]. (3R)-3-Hydroxydecanoyl-[acyl-carrier protein] <=> trans-Dec-2-enoyl-[acp] + H2O (R04535, EC 2.3.1.-). Catalysed by fatty acid synthase, bacteria type: MBOE_32350.
16) trans-Dec-2-enoyl-[acp] <=> Decanoyl-[acp]. Decanoyl-[acp] + NAD+ <=> trans-Dec-2-enoyl-[acp] + NADH + H+ (R04961, EC 2.3.1.-). Catalysed by fatty acid synthase, bacteria type: MBOE_32350.
17) Decanoyl-[acp] + Malonyl-[acyl-carrier protein] => 3-Oxododecanoyl-[acp]. Decanoyl-[acp] + Malonyl-[acyl-carrier protein] <=> 3-Oxododecanoyl-[acp] + CO2 + Acyl-carrier protein (R04963, EC 2.3.1.-). Catalysed by fatty acid synthase, bacteria type: MBOE_32350.
18) 3-Oxododecanoyl-[acp] <=> (3R)-3-Hydroxydodecanoyl-[acyl-carrier protein]. (3R)-3-Hydroxydodecanoyl-[acyl-carrier protein] + NADP+ <=> 3-Oxododecanoyl-[acp] + NADPH + H+ (R04964, EC 1.1.1.100, 2.3.1.-). Catalysed by 3-oxoacyl-[acyl-carrier protein] reductase: MBOE_11430, MBOE_14680, fabG_2, MBOE_19850, MBOE_22100, MBOE_31400, MBOE_31540, MBOE_35100, MBOE_35570, fabG_5, MBOE_54820, MBOE_59520; fatty acid synthase, bacteria type: MBOE_32350.
19) (3R)-3-Hydroxydodecanoyl-[acyl-carrier protein] <=> trans-Dodec-2-enoyl-[acp]. (3R)-3-Hydroxydodecanoyl-[acyl-carrier protein] <=> trans-Dodec-2-enoyl-[acp] + H2O (R04965, EC 2.3.1.-). Catalysed by fatty acid synthase, bacteria type: MBOE_32350.
20) trans-Dodec-2-enoyl-[acp] <=> Dodecanoyl-[acyl-carrier protein]. Dodecanoyl-[acyl-carrier protein] + NAD+ <=> trans-Dodec-2-enoyl-[acp] + NADH + H+ (R04724, EC 2.3.1.-). Catalysed by fatty acid synthase, bacteria type: MBOE_32350.
21) Dodecanoyl-[acyl-carrier protein] + Malonyl-[acyl-carrier protein] => 3-Oxotetradecanoyl-[acp]. Dodecanoyl-[acyl-carrier protein] + Malonyl-[acyl-carrier protein] <=> 3-Oxotetradecanoyl-[acp] + CO2 + Acyl-carrier protein (R04726, EC 2.3.1.-). Catalysed by fatty acid synthase, bacteria type: MBOE_32350.
22) 3-Oxotetradecanoyl-[acp] <=> (3R)-3-Hydroxytetradecanoyl-[acyl-carrier protein]. (3R)-3-Hydroxytetradecanoyl-[acyl-carrier protein] + NADP+ <=> 3-Oxotetradecanoyl-[acp] + NADPH + H+ (R04566, EC 1.1.1.100, 2.3.1.-). Catalysed by 3-oxoacyl-[acyl-carrier protein] reductase: MBOE_11430, MBOE_14680, fabG_2, MBOE_19850, MBOE_22100, MBOE_31400, MBOE_31540, MBOE_35100, MBOE_35570, fabG_5, MBOE_54820, MBOE_59520; fatty acid synthase, bacteria type: MBOE_32350.
23) (3R)-3-Hydroxytetradecanoyl-[acyl-carrier protein] <=> trans-Tetradec-2-enoyl-[acp]. (3R)-3-Hydroxytetradecanoyl-[acyl-carrier protein] <=> trans-Tetradec-2-enoyl-[acp] + H2O (R04568, EC 2.3.1.-). Catalysed by fatty acid synthase, bacteria type: MBOE_32350.
24) trans-Tetradec-2-enoyl-[acp] <=> Tetradecanoyl-[acp]. Tetradecanoyl-[acp] + NAD+ <=> trans-Tetradec-2-enoyl-[acp] + NADH + H+ (R04966, EC 2.3.1.-). Catalysed by fatty acid synthase, bacteria type: MBOE_32350.
25) Tetradecanoyl-[acp] + Malonyl-[acyl-carrier protein] => 3-Oxohexadecanoyl-[acp]. Tetradecanoyl-[acp] + Malonyl-[acyl-carrier protein] <=> 3-Oxohexadecanoyl-[acp] + CO2 + Acyl-carrier protein (R04968, EC 2.3.1.-). Catalysed by fatty acid synthase, bacteria type: MBOE_32350.
26) 3-Oxohexadecanoyl-[acp] <=> (3R)-3-Hydroxypalmitoyl-[acyl-carrier protein]. (3R)-3-Hydroxypalmitoyl-[acyl-carrier protein] + NADP+ <=> 3-Oxohexadecanoyl-[acp] + NADPH + H+ (R04543, EC 1.1.1.100, 2.3.1.-). Catalysed by 3-oxoacyl-[acyl-carrier protein] reductase: MBOE_11430, MBOE_14680, fabG_2, MBOE_19850, MBOE_22100, MBOE_31400, MBOE_31540, MBOE_35100, MBOE_35570, fabG_5, MBOE_54820, MBOE_59520; fatty acid synthase, bacteria type: MBOE_32350.
27) (3R)-3-Hydroxypalmitoyl-[acyl-carrier protein] <=> trans-Hexadec-2-enoyl-[acp]. (3R)-3-Hydroxypalmitoyl-[acyl-carrier protein] <=> trans-Hexadec-2-enoyl-[acp] + H2O (R04544, EC 2.3.1.-). Catalysed by fatty acid synthase, bacteria type: MBOE_32350.
28) trans-Hexadec-2-enoyl-[acp] <=> Hexadecanoyl-[acp]. Hexadecanoyl-[acp] + NAD+ <=> trans-Hexadec-2-enoyl-[acp] + NADH + H+ (R04969, EC 2.3.1.-). Catalysed by fatty acid synthase, bacteria type: MBOE_32350.

## Reaction sequence 2
1) Acetyl-CoA <=> Malonyl-CoA. ATP + Acetyl-CoA + HCO3- <=> ADP + Orthophosphate + Malonyl-CoA (R00742, EC 6.4.1.2). Catalysed by acetyl-CoA carboxylase biotin carboxyl carrier protein: MBOE_55410; acetyl-CoA/propionyl-CoA/long-chain acyl-CoA carboxylase, biotin carboxylase, biotin carboxyl carrier protein: MBOE_56280; acetyl-CoA/propionyl-CoA carboxylase carboxyl transferase subunit: MBOE_35980.
2) Malonyl-CoA => Malonyl-[acyl-carrier protein]. Malonyl-CoA + Acyl-carrier protein <=> CoA + Malonyl-[acyl-carrier protein] (R01626, EC 2.3.1.39, 2.3.1.-). Catalysed by [acyl-carrier-protein] S-malonyltransferase: fabD (MBOE_36020), MBOE_62770; fatty acid synthase, bacteria type: MBOE_32350.
3) From the substrate of step 1: Acetyl-CoA => Acetyl-[acyl-carrier protein]. Acetyl-CoA + Acyl-carrier protein <=> CoA + Acetyl-[acyl-carrier protein] (R01624, EC 2.3.1.-). Catalysed by fatty acid synthase, bacteria type: MBOE_32350.
4) Acetyl-[acyl-carrier protein] + Malonyl-[acyl-carrier protein] => Acetoacetyl-[acp]. Reaction R04355 (MBOE_32350), as in step 1 of reaction sequence 1.
  Alternative to steps 3-4: Acetyl-CoA + Malonyl-[acyl-carrier protein] => Acetoacetyl-[acp]. Acetyl-CoA + Malonyl-[acyl-carrier protein] <=> Acetoacetyl-[acp] + CoA + CO2 (R10707, EC 2.3.1.180). Catalysed by 3-oxoacyl-[acyl-carrier-protein] synthase III: MBOE_04030, MBOE_07040, MBOE_61530.

## Further reactions
  Hexadecanoic acid => Palmitoyl-CoA. ATP + Hexadecanoic acid + CoA <=> AMP + Palmitoyl-CoA + Diphosphate (R01280, EC 6.2.1.3). Catalysed by long-chain-fatty-acid---CoA ligase: MBOE_09090, MBOE_36780, MBOE_53230.
  3-Oxoacyl-[acyl-carrier protein] <=> (3R)-3-Hydroxyacyl-[acyl-carrier protein]. (3R)-3-Hydroxyacyl-[acyl-carrier protein] + NADP+ <=> 3-Oxoacyl-[acyl-carrier protein] + NADPH + H+ (R02767, EC 1.1.1.100). Catalysed by 3-oxoacyl-[acyl-carrier protein] reductase: MBOE_11430, MBOE_14680, fabG_2, MBOE_19850, MBOE_22100, MBOE_31400, MBOE_31540, MBOE_35100, MBOE_35570, fabG_5, MBOE_54820, MBOE_59520.
  Hexadecanoyl-[acp] + Malonyl-[acyl-carrier protein] => 3-Oxostearoyl-[acp]. Hexadecanoyl-[acp] + Malonyl-[acyl-carrier protein] <=> 3-Oxostearoyl-[acp] + Acyl-carrier protein + CO2 (R07762, EC 2.3.1.-). Catalysed by fatty acid synthase, bacteria type: MBOE_32350.
  3-Oxostearoyl-[acp] <=> (3R)-3-Hydroxyoctadecanoyl-[acyl-carrier protein]. 3-Oxostearoyl-[acp] + NADPH + H+ <=> (3R)-3-Hydroxyoctadecanoyl-[acyl-carrier protein] + NADP+ (R07763, EC 1.1.1.100, 2.3.1.-). Catalysed by 3-oxoacyl-[acyl-carrier protein] reductase: MBOE_11430, MBOE_14680, fabG_2, MBOE_19850, MBOE_22100, MBOE_31400, MBOE_31540, MBOE_35100, MBOE_35570, fabG_5, MBOE_54820, MBOE_59520; fatty acid synthase, bacteria type: MBOE_32350.
  (3R)-3-Hydroxyoctadecanoyl-[acyl-carrier protein] <=> (2E)-Octadecenoyl-[acp]. (3R)-3-Hydroxyoctadecanoyl-[acyl-carrier protein] <=> (2E)-Octadecenoyl-[acp] + H2O (R07764, EC 2.3.1.-). Catalysed by fatty acid synthase, bacteria type: MBOE_32350.
  (2E)-Octadecenoyl-[acp] <=> Octadecanoyl-[acyl-carrier protein]. (2E)-Octadecenoyl-[acp] + NADH + H+ <=> Octadecanoyl-[acyl-carrier protein] + NAD+ (R07765, EC 2.3.1.-). Catalysed by fatty acid synthase, bacteria type: MBOE_32350.
  Octadecanoyl-[acyl-carrier protein] => Oleoyl-[acyl-carrier protein]. Octadecanoyl-[acyl-carrier protein] + 2 Reduced ferredoxin + Oxygen + 2 H+ <=> Oleoyl-[acyl-carrier protein] + 2 Oxidized ferredoxin + 2 H2O (R03370, EC 1.14.19.2). Catalysed by acyl-[acyl-carrier protein] desaturase: MBOE_02190, MBOE_08630, MBOE_20850, MBOE_21630, MBOE_42920; acyl-[acyl-carrier protein] desaturase: MBOE_27070.
  Hexadecanoyl-[acp] => Hexadecenoyl-[acyl-carrier protein]. Hexadecanoyl-[acp] + 2 Reduced ferredoxin + Oxygen + 2 H+ <=> Hexadecenoyl-[acyl-carrier protein] + 2 Oxidized ferredoxin + 2 H2O (R08161, EC 1.14.19.2). Catalysed by acyl-[acyl-carrier protein] desaturase: MBOE_02190, MBOE_08630, MBOE_20850, MBOE_21630, MBOE_42920; acyl-[acyl-carrier protein] desaturase: MBOE_27070.
  Hexadecanoyl-[acp] => Palmitoyl-CoA. Hexadecanoyl-[acp] + CoA <=> Palmitoyl-CoA + Acyl-carrier protein (R10700, EC 2.3.1.-). Catalysed by fatty acid synthase, bacteria type: MBOE_32350.
  Long-chain fatty acid => Long-chain acyl-CoA. ATP + Long-chain fatty acid + CoA <=> AMP + Diphosphate + Long-chain acyl-CoA (R00390, EC 6.2.1.3). Catalysed by long-chain-fatty-acid---CoA ligase: MBOE_09090, MBOE_36780, MBOE_53230.
  Malonyl-CoA + Acetyl-CoA => Long-chain acyl-CoA. Acetyl-CoA + n Malonyl-CoA + n NADPH + n NADH + 2n H+ <=> Long-chain acyl-CoA + n CoA + n CO2 + n NADP+ + n NAD+ + n H2O (R12328, EC 2.3.1.-). Catalysed by fatty acid synthase, bacteria type: MBOE_32350.

## Other genes on the map
  MBOE_04020: hypothetical protein [K02078]
  MBOE_32960: acyl carrier protein [K02078]
  acpM (MBOE_36010): meromycolate extension acyl carrier protein [K02078]
  MBOE_53770: acyl carrier protein [K02078]
  MBOE_04670: short chain dehydrogenase [K28220; EC 1.1.-.-]

This pathway is Fatty acid biosynthesis - Mycolicibacterium boenickei.
KEGG pathway mbok00061
Class: Metabolism > Lipid metabolism

## Modules complete in this genome
  beta-Oxidation, acyl-CoA synthesis (M00086)
  Fatty acid biosynthesis, initiation (M00082)
  Fatty acid biosynthesis, elongation (M00083)
